Polypeptide chain elongation in Gossypium raimondii

Class: Protein biosynthesis. Proteins placed by automatic annotation (unreviewed entries).

Other members. Genes: B456_001G176200 (A0A0D2NAN3), B456_006G235400 (A0A0D2NXI6), B456_007G087600 (A0A0D2P5M6), B456_007G020900 (A0A0D2S5H6)
